Organism: Marinomonas profundimaris. Proteins placed by automatic annotation (unreviewed entries).

Member: glucosamine-1-phosphate N-acetyltransferase (EC 2.3.1.157); UDP-N-acetylglucosamine diphosphorylase (EC 2.7.7.23). Genes: glmU (D104_07400, W1RU49)
  alpha-D-glucosamine 1-phosphate + acetyl-CoA = N-acetyl-alpha-D-glucosamine 1-phosphate + CoA + H(+) [RHEA:13725]
  N-acetyl-alpha-D-glucosamine 1-phosphate + UTP + H(+) = UDP-N-acetyl-alpha-D-glucosamine + diphosphate [RHEA:13509]
Member: UDP-3-O-(3-hydroxymyristoyl)glucosamine N-acyltransferase (EC 2.3.1.191). Genes: lpxD (D104_15565, W1RPN4)
  a UDP-3-O-[(3R)-3-hydroxyacyl]-alpha-D-glucosamine + a (3R)-hydroxyacyl-[ACP] = a UDP-2-N,3-O-bis[(3R)-3-hydroxyacyl]-alpha-D-glucosamine + holo-[ACP] + H(+) [RHEA:53836]
Member: lipid-A-disaccharide synthase (EC 2.4.1.182). Genes: lpxB (D104_15580, W1RU70)
  a lipid X + a UDP-2-N,3-O-bis[(3R)-3-hydroxyacyl]-alpha-D-glucosamine = a lipid A disaccharide + UDP + H(+) [RHEA:67828]

Pathway: LPS lipid A biosynthesis (bacterial outer membrane biogenesis) in Marinomonas profundimaris.
